# Hspb1
Organism: Rattus norvegicus (translated from human by orthology)
Identifier: P42930
Protein name: Heat shock protein beta-1

Regulation collected from pathway and interaction resources:
- Phosphorylation at Ser15 by Mapkapk2 [HPRD, KEA, PhosphoSite, REACH, RLIMS-P, SIGNOR, Sparser, dbPTM, phosphoELM; PMID 1332886, 16565220, 18088087, 18212344, 18669648, 18691976, 18767875, 19007248, 19562805, 19651622, 19664994, 20058876, 20068231, 20166139, 20230923, 10383393, 11383510, 12096113, 15302935, 16964243, 7799959, 93076920, 14717697, 17576778, 18720982, 20626350, 21575178, 25048900, 28460458, 28850076, 33987205, 34516752, 17081983, 8774846]; Mapkapk3 [HPRD, KEA, PhosphoSite, REACH, SIGNOR, Sparser, dbPTM, phosphoELM; PMID 1332886, 16565220, 18088087, 18212344, 18669648, 18691976, 18767875, 19007248, 19562805, 19651622, 19664994, 20058876, 20068231, 20166139, 20230923, 8774846, 34516752, 10383393, 16964243, 17081983]; Rps6kb1 [SIGNOR; PMID 19593530]; Prkg1 [HPRD, KEA, PhosphoSite, phosphoELM; PMID 17570479]; Prkcd [PhosphoSite]; Prkaca [PhosphoSite]
- Phosphorylation at Ser86 by Mapkapk2 [HPRD, KEA, PhosphoSite, REACH, SIGNOR, Sparser, dbPTM, phosphoELM; PMID 1332886, 16565220, 16964243, 17924679, 18088087, 18212344, 18578522, 18669648, 18691976, 18707149, 18767875, 19007248, 19415658, 19562805, 19651622, 19664994, 19664995, 19691289, 20058876, 20068231, 20166139, 15302935, 15728188, 16097034, 17081983, 1730670, 7799959, 93076920, 12367505, 18720982, 20626350, 21575178, 25048900, 28460458, 34516752, 8307152, 10383393, 15976317, 18187866, 19166925, 19369195, 19413330, 8774846]; Mapkapk3 [HPRD, KEA, PhosphoSite, REACH, SIGNOR, Sparser, phosphoELM; PMID 1332886, 16565220, 16964243, 17924679, 18088087, 18212344, 18578522, 18669648, 18691976, 18707149, 18767875, 19007248, 19415658, 19562805, 19651622, 19664994, 19664995, 19691289, 20058876, 20068231, 20166139, 8774846, 34516752]; Pkd1 [HPRD, KEA, PhosphoSite, REACH, Sparser, phosphoELM; PMID 1332886, 15302935, 15728188, 16097034, 16565220, 16964243, 17081983, 1730670, 18088087, 7799959, 93076920, 28361035]; Rps6kb2 [HPRD, KEA, PhosphoNetworks, PhosphoSite, phosphoELM; PMID 1332886, 15302935, 15728188, 16097034, 16565220, 16964243, 17081983, 1730670, 18088087, 7799959, 93076920]; Prkd1 [HPRD, PhosphoSite, REACH, RLIMS-P, Sparser, phosphoELM; PMID 18440775, 18720982, 19767773, 20621068, 24323422, 25747583, 28361035, 33557752, 15728188]; Akt1 [HPRD, PhosphoSite, REACH, SIGNOR, Sparser, phosphoELM; PMID 19593530, 22983196]; Prkcd [PhosphoSite, REACH, SIGNOR, Sparser; PMID 21492875, 22974980]; Rps6kb1 [SIGNOR; PMID 19593530]; Akt2 [SIGNOR; PMID 19593530]; Prkcd [SIGNOR; PMID 22974980]; Prkg2 [SIGNOR; PMID 19593530]; Akt3 [SIGNOR; PMID 19593530]; Akt2 [SIGNOR; PMID 19593530]; Prkg1 [HPRD, PhosphoSite, SIGNOR, phosphoELM; PMID 19593530]; Akt3 [SIGNOR; PMID 19593530]; Prkaca [HPRD, PhosphoSite, phosphoELM]
- Phosphorylation at Thr147 by Prkg1 [PhosphoSite, RLIMS-P, SIGNOR; PMID 11383510, 19593530]; Prkg2 [SIGNOR; PMID 19593530]; Prkaca [PhosphoSite]